# Inositol phosphate metabolism - Roseovarius mucosus
KEGG pathway rmm00562
Organism: Roseovarius mucosus (Prokaryotes > Bacteria > Alphaproteobacteria > Roseovarius)
The steps and any description are KEGG's general ones. This genome's genes are matched to them by orthology.
Only part of this genome's gene assignments is listed here.
Class: Metabolism > Carbohydrate metabolism

Reactions:
3-Oxopropanoate => Acetyl-CoA. 3-Oxopropanoate + CoA + NAD+ <=> Acetyl-CoA + CO2 + NADH + H+ (R00705, EC 1.2.1.18, 1.2.1.27). Catalysed by malonate-semialdehyde dehydrogenase (acetylating) / methylmalonate-semialdehyde dehydrogenase: bauC (ROSMUCSMR3_03594).
3-Oxopropanoate => Acetyl-CoA. 3-Oxopropanoate + CoA + NADP+ <=> Acetyl-CoA + CO2 + NADPH + H+ (R00706, EC 1.2.1.18). Catalysed by malonate-semialdehyde dehydrogenase (acetylating) / methylmalonate-semialdehyde dehydrogenase: bauC.
Glycerone phosphate => D-Glyceraldehyde 3-phosphate. D-Glyceraldehyde 3-phosphate <=> Glycerone phosphate (R01015, EC 5.3.1.1). Catalysed by triosephosphate isomerase (TIM): tpiA (ROSMUCSMR3_00395).
